Menaquinone biosynthesis in Sinobacterium caligoides

Class: Quinol/quinone metabolism. Proteins placed by automatic annotation (unreviewed entries).

Sub-pathway: menaquinol from 1,4-dihydroxy-2-naphthoate
Step 2 of 2: demethylmenaquinone methyltransferase (EC 2.1.1.163); 2-methoxy-6-polyprenyl-1,4-benzoquinol methylase (EC 2.1.1.201). Genes: ubiE (EDC56_3606, A0A3N2DDY6)
  a 2-demethylmenaquinol + S-adenosyl-L-methionine = a menaquinol + S-adenosyl-L-homocysteine + H(+) [RHEA:42640]
  a 2-methoxy-6-(all-trans-polyprenyl)benzene-1,4-diol + S-adenosyl-L-methionine = a 5-methoxy-2-methyl-3-(all-trans-polyprenyl)benzene-1,4-diol + S-adenosyl-L-homocysteine + H(+) [RHEA:28286]
